(S)-3-hydroxy-3-methylglutaryl-CoA degradation in Nyctibius grandis

Class: Metabolic intermediate metabolism. Proteins placed by automatic annotation (unreviewed entries).

Sub-pathway: acetoacetate from (S)-3-hydroxy-3-methylglutaryl-CoA
Step 1 of 1: hydroxymethylglutaryl-CoA lyase (EC 4.1.3.4). Genes: Hmgcll1 (NYCGRA_R12419, A0A7L2G725), Hmgcl (NYCGRA_R09314, A0A7L2GWW1)
  (3S)-3-hydroxy-3-methylglutaryl-CoA = acetoacetate + acetyl-CoA [RHEA:24404]
